A KEGG organism pathway
Organism: Candidatus Nitrosotenuis chungbukensis (Prokaryotes > Archaea > Nitrososphaerota > Nitrosotenuis)
Genes are placed on KEGG's reference pathway by orthology. The organism may not use every step.

Reactions:
- Acetyl-CoA => Malonyl-CoA. ATP + Acetyl-CoA + HCO3- <=> ADP + Orthophosphate + Malonyl-CoA (R00742, EC 6.4.1.2). Catalysed by acetyl-CoA/propionyl-CoA carboxylase: QVH35_01390; biotin carboxyl carrier protein: QVH35_01385.
- Propanoyl-CoA => (S)-Methylmalonyl-CoA. ATP + Propanoyl-CoA + HCO3- <=> ADP + Orthophosphate + (S)-Methylmalonyl-CoA (R01859, EC 6.4.1.3). Catalysed by acetyl-CoA/propionyl-CoA carboxylase: QVH35_01390; biotin carboxyl carrier protein: QVH35_01385.
- (S)-Methylmalonyl-CoA => (R)-Methylmalonyl-CoA. (R)-Methylmalonyl-CoA <=> (S)-Methylmalonyl-CoA (R02765, EC 5.1.99.1). Catalysed by methylmalonyl-CoA/ethylmalonyl-CoA epimerase: mce (QVH35_09860).
- (R)-Methylmalonyl-CoA <=> Succinyl-CoA (R00833, EC 5.4.99.2). Catalysed by methylmalonyl-CoA mutase, N-terminal domain: QVH35_09865; methylmalonyl-CoA mutase, C-terminal domain: QVH35_09905.
- Succinate <=> Fumarate. Quinone + Succinate <=> Hydroquinone + Fumarate (R02164, EC 1.3.5.1). Catalysed by succinate dehydrogenase iron-sulfur subunit: QVH35_01490; succinate dehydrogenase cytochrome b subunit: QVH35_01500.
- Acetoacetyl-CoA => Acetyl-CoA. 2 Acetyl-CoA <=> CoA + Acetoacetyl-CoA (R00238, EC 2.3.1.9). Catalysed by acetyl-CoA C-acetyltransferase: QVH35_04345.
- Acetyl-CoA => Pyruvate. 2 Reduced ferredoxin + Acetyl-CoA + CO2 + 2 H+ <=> 2 Oxidized ferredoxin + Pyruvate + CoA (R01196, EC 1.2.7.11). Catalysed by 2-oxoglutarate/2-oxoacid ferredoxin oxidoreductase subunit beta: QVH35_06040.
- Oxaloacetate => (S)-Malate. (S)-Malate + NAD+ <=> Oxaloacetate + NADH + H+ (R00342, EC 1.1.1.37). Catalysed by malate dehydrogenase: QVH35_04590, QVH35_05630.
- Succinate => Succinyl-CoA. ATP + Succinate + CoA <=> ADP + Orthophosphate + Succinyl-CoA (R00405, EC 6.2.1.5). Catalysed by succinyl-CoA synthetase alpha subunit: sucD (QVH35_10840).
- Succinyl-CoA => 2-Oxoglutarate. 2 Reduced ferredoxin + Succinyl-CoA + CO2 + 2 H+ <=> 2 Oxidized ferredoxin + 2-Oxoglutarate + CoA (R01197, EC 1.2.7.11, 1.2.7.3). Catalysed by 2-oxoglutarate/2-oxoacid ferredoxin oxidoreductase subunit beta: QVH35_06040.
- Acetate => Acetyl-CoA. ATP + Acetate + CoA <=> AMP + Diphosphate + Acetyl-CoA (R00235, EC 6.2.1.1). Catalysed by acetyl-CoA synthetase: QVH35_09235.

Compounds on the reference map, across all species:
CO2; Pyruvate; Acetyl-CoA; 2-Oxoglutarate; Acetate; Oxaloacetate; Succinate; Glyoxylate; Formate; Phosphoenolpyruvate; Malonyl-CoA; Succinyl-CoA; Propanoyl-CoA; Tetrahydrofolate; Fumarate; 5,10-Methylenetetrahydrofolate; (S)-Malate; Citrate; 3-Oxopropanoate; Acetyl phosphate; Succinate semialdehyde; 10-Formyltetrahydrofolate; CO; HCO3-; Isocitrate; Acetoacetyl-CoA; cis-Aconitate; 5-Methyltetrahydrofolate; 5,10-Methenyltetrahydrofolate; (3S)-Citryl-CoA; (S)-Methylmalonyl-CoA; Crotonoyl-CoA; Propenoyl-CoA; 4-Hydroxybutanoic acid; (3S)-Citramalyl-CoA; 3-Hydroxypropanoate; (S)-3-Hydroxybutanoyl-CoA; (R)-Methylmalonyl-CoA; L-Malyl-CoA; 3-Hydroxypropionyl-CoA; L-erythro-3-Methylmalyl-CoA; 2-Methylfumaryl-CoA; 4-Hydroxybutyryl-CoA; 3-Methylfumaryl-CoA

Name of this pathway: Carbon fixation pathways in prokaryotes - Candidatus Nitrosotenuis chungbukensis
KEGG pathway nck00720
Class: Metabolism > Energy metabolism

Carbon fixation is an important pathway for autotrophs living in various environments. Plants and cyanobacteria fix CO2 as organic compounds using solar energy mainly by the reductive pentose phosphate cycle (also called Calvin cycle, Calvin-Benson cycle, or Calvin-Benson-Bassham cycle). There are, at least, five additional carbon fixation pathways known to exist in autotrophic bacteria and archaea, which differ in reducing compounds, energy source, and oxygen sensitivity of enzymes. (i) The reductive citric acid cycle (Arnon-Buchanan cycle) is found in microaerophiles and anaerobes, such as green sulfur bacteria. In one complete turn of this cycle, four molecules of CO2 are fixed by the enzymes that are sensitive to oxygen, resulting in the production of one molecule of oxaloacetate, which is itself an intermediate of the cycle. (ii) The reductive acetyl-CoA pathway (Wood-Ljungdahl pathway) is found in strictly anaerobic bacteria and archaea (Proteobacteria, Planctomycetes, Spirochaetes, and Euryarchaeota), some of which are methane-forming. A bifunctional enzyme, carbon monoxide dehydrogenase/acetyl-CoA synthase, catalyzes the reactions from CO2 to CO and from CO2 to a methyl group, and then to generate acetyl-CoA. (iii) The 3-hydroxypropionate bicycle is found in some green non-sulphur bacteria of the family Chloroflexaceae. In one complete turn of this bicycle, three molecules of bicarbonate are converted into one molecule of pyruvate. In addition, this bicycle provides the secondary benefit of useful intermediates for biosynthesis: acetyl-CoA, glyoxylate, and succinyl-CoA. (iv) The hydroxypropionate-hydroxybutyrate cycle is found in aerobic Crenarchaeota, Acidianus, Metallosphaera, and Sulfolobales. Some of the intermediates and the carboxylation reactions are the same as in the 3-hydroxypropionate bicycle. One complete turn of this cycle generates two molecules of acetyl-CoA, one of which is reutilized in the the cycle and the other is removed for cell material biosynthesis. (v) The dicarboxylate-hydroxybutyrate cycle was named after its intermediates: succinate (a kind of dicarboxylate) and hydroxybutyrate. This cycle has been found only in Ignicoccus hospitals, a strictly anaerobic hyperthermophilic archaea. Recent genome study suggests that this cycle may exist in Desulfurococcales (to which Ignicoccus belongs) and Thermoproteales (a taxon close to the origin of archaea). The first half of the cycle, from acetyl-CoA to succinate-CoA, corresponds to the reductive citric acid cycle and the latter half of the cycle, from succinate-CoA to two molecules of acetyl-CoA, corresponds to the hydroxypropionate-hydroxybutyrate cycle.

Related pathways:
- Carbon fixation by Calvin cycle
